ecModel_batch (Yeast-Species-GEMs, ec_Tetrapisispora_phaffii_GEM): beta-Alanine metabolism
Organism: Tetrapisispora phaffii
13 reactions and 8 genes.

1. aldehyde dehydrogenase (3-aminopropanal, NAD) (r_0172), EC 1.2.1.3
   3-aminopropanal + H2O + NAD → beta-alanine + 2 H+ + NADH  (cytoplasm)
   Genes: HFD1 or ALD2

2. pantothenate synthase (r_0843), EC 6.3.2.1
   (R)-pantoate + ATP + beta-alanine → (R)-pantothenate + AMP + diphosphate + H+  (cytoplasm)
   Genes: PAN6

3. aldehyde dehydrogenase (acetaldehyde, NADP) (r_0173), EC 1.2.1.4
   acetaldehyde + H2O + NADP(+) → acetate + 2 H+ + NADPH  (cytoplasm)
   Genes: ALD6

4. aldehyde dehydrogenase (acetylaldehyde, NAD) (r_0174), EC 1.2.1.5
   acetaldehyde + H2O + NAD → acetate + 2 H+ + NADH  (mitochondrion)
   Genes: ALD4

5. aldehyde dehydrogenase (acetylaldehyde, NADP) (r_0175), EC 1.2.1.5
   acetaldehyde + H2O + NADP(+) → acetate + 2 H+ + NADPH  (mitochondrion)
   Genes: ALD5 or ALD4

6. aldehyde dehydrogenase (indole-3-acetaldehyde, NAD) (r_0176), EC 1.2.1.5
   H2O + indol-3-ylacetaldehyde + NAD → 2 H+ + indole-3-acetate + NADH  (mitochondrion)
   Genes: ALD4

7. aldehyde dehydrogenase (indole-3-acetaldehyde, NADP) (r_0177), EC 1.2.1.4
   H2O + indol-3-ylacetaldehyde + NADP(+) → 2 H+ + indole-3-acetate + NADPH  (cytoplasm)
   Genes: ALD6

8. aldehyde dehydrogenase (indole-3-acetaldehyde, NADP) (r_0178), EC 1.2.1.5
   H2O + indol-3-ylacetaldehyde + NADP(+) → 2 H+ + indole-3-acetate + NADPH  (mitochondrion)
   Genes: ALD5 or ALD4

9. aldehyde dehydrogenase (phenylacetaldehyde, NAD) (r_0185), EC 1.2.1.3
   H2O + NAD + phenylacetaldehyde → 2 H+ + NADH + phenylacetic acid  (cytoplasm)
   Genes: ALD2

10. Aminobutyraldehyde dehydrogenase (r_0201), EC 1.2.1.5
   4-aminobutanal + H2O + NAD → gamma-aminobutyrate + 2 H+ + NADH  (mitochondrion)
   Genes: ALD4

11. spermidine synthase (r_1001), EC 2.5.1.16
   putrescine + S-adenosylmethioninamine → 5'-S-methyl-5'-thioadenosine + H+ + spermidine  (cytoplasm)
   Genes: SPE3

12. spermine synthase (r_1002), EC 2.5.1.22
   S-adenosylmethioninamine + spermidine → 5'-S-methyl-5'-thioadenosine + H+ + spermine  (cytoplasm)
   Genes: SPE4

13. acetaldehyde dehydrogenase (r_2116), EC 1.2.1.3
   acetaldehyde + H2O + NAD → acetate + H+ + NADH  (cytoplasm)
   Genes: HFD1 or ALD2 or ALD5 or ALD4